ethanol degradation IV in Ascophyllum nodosum
Subsystem of 16bestgem Ascophyllum nodosum MALE, a genome-scale metabolic model of Ascophyllum nodosum. It holds 3 reactions and 38 genes.

- ethanol + hydrogen peroxide -> 2 H2O + acetaldehyde in the cytosol. RXN66-1, encoded by (A_nodosum_M_contig1260_1_1 and A_nodosum_M_contig2240_1_2 and A_nodosum_M_contig5022_5_2 and A_nodosum_M_contig1260_7_1 and A_nodosum_M_contig336_6_2 and A_nodosum_M_contig2762_1_1 and A_nodosum_M_contig37_30_2 and A_nodosum_M_contig336_20_1 and A_nodosum_M_contig2240_3_1 and A_nodosum_M_contig336_11_4 and A_nodosum_M_contig2762_2_1 and A_nodosum_M_contig6034_1_1 and A_nodosum_M_contig1260_2_1 and A_nodosum_M_contig5022_1_2 and A_nodosum_M_contig418_1_1 and A_nodosum_M_contig1883_1_1) or (A_nodosum_M_contig1883_1_1) or (A_nodosum_M_contig1260_1_1 and A_nodosum_M_contig2240_1_2 and A_nodosum_M_contig5022_5_2 and A_nodosum_M_contig1260_7_1 and A_nodosum_M_contig336_6_2 and A_nodosum_M_contig37_30_2 and A_nodosum_M_contig2762_1_1 and A_nodosum_M_contig336_20_1 and A_nodosum_M_contig336_11_4 and A_nodosum_M_contig2762_2_1 and A_nodosum_M_contig6034_1_1 and A_nodosum_M_contig1260_2_1 and A_nodosum_M_contig5022_1_2 and A_nodosum_M_contig418_1_1 and A_nodosum_M_contig2240_3_1) or (A_nodosum_M_contig1887_19_6).
- acetaldehyde + H2O + NAD+ -> acetate + NADH + 2 H+ in the cytosol. Acetaldehyde:NAD+ oxidoreductase, encoded by (A_nodosum_M_contig187_14_3) or (A_nodosum_M_contig93_43_1) or (A_nodosum_M_contig717_16_2) or (A_nodosum_M_contig55_37_1) or (A_nodosum_M_contig1249_1_1 and A_nodosum_M_contig1385_7_1 and A_nodosum_M_contig111_24_2 and A_nodosum_M_contig78_26_1) or (A_nodosum_M_contig354_29_1 and A_nodosum_M_contig55_37_1) or (A_nodosum_M_contig354_29_1) or (A_nodosum_M_contig6781_1_1 and A_nodosum_M_contig642_31_1) or (A_nodosum_M_contig1249_1_1) or (A_nodosum_M_contig1385_7_1) or (A_nodosum_M_contig111_24_2) or (A_nodosum_M_contig287_33_7) or (A_nodosum_M_contig1139_28_6) or (A_nodosum_M_contig751_26_17) or (A_nodosum_M_contig119_25_1).
- coenzyme A + acetate + ATP <-> acetyl-CoA + diphosphate + AMP in the cytosol. Acetate:CoA ligase (AMP-forming), encoded by (A_nodosum_M_contig4_71_2) or (A_nodosum_M_contig21_46_2) or (A_nodosum_M_contig96_28_2) or (A_nodosum_M_contig2271_4_5 and A_nodosum_M_contig227_43_5 and A_nodosum_M_contig227_44_1) or (A_nodosum_M_contig2271_4_5 and A_nodosum_M_contig227_43_5).

Genes: A_nodosum_M_contig4_71_2, A_nodosum_M_contig21_46_2, A_nodosum_M_contig96_28_2, A_nodosum_M_contig2271_4_5, A_nodosum_M_contig227_43_5, A_nodosum_M_contig227_44_1, A_nodosum_M_contig1260_1_1, A_nodosum_M_contig2240_1_2, A_nodosum_M_contig5022_5_2, A_nodosum_M_contig1260_7_1, A_nodosum_M_contig336_6_2, A_nodosum_M_contig2762_1_1, A_nodosum_M_contig37_30_2, A_nodosum_M_contig336_20_1, A_nodosum_M_contig2240_3_1, A_nodosum_M_contig336_11_4, A_nodosum_M_contig2762_2_1, A_nodosum_M_contig6034_1_1, A_nodosum_M_contig1260_2_1, A_nodosum_M_contig5022_1_2, A_nodosum_M_contig418_1_1, A_nodosum_M_contig1883_1_1, A_nodosum_M_contig1887_19_6, A_nodosum_M_contig187_14_3, A_nodosum_M_contig93_43_1, A_nodosum_M_contig717_16_2, A_nodosum_M_contig55_37_1, A_nodosum_M_contig1249_1_1, A_nodosum_M_contig1385_7_1, A_nodosum_M_contig111_24_2, A_nodosum_M_contig78_26_1, A_nodosum_M_contig354_29_1, A_nodosum_M_contig6781_1_1, A_nodosum_M_contig642_31_1, A_nodosum_M_contig287_33_7, A_nodosum_M_contig1139_28_6, A_nodosum_M_contig751_26_17, A_nodosum_M_contig119_25_1